# Cell wall organisation > hemicellulose > xyloglucan > biosynthesis

Organism: Malus domestica
Source: MapMan bin assignment (PLAZA 5.0)

Cell wall organisation > hemicellulose > xyloglucan > biosynthesis > 1,4-beta-glucan synthase (CSLC) (9):
MD08G1126200 MD15G1064400 MD08G1076900 MD05G1166000 MD10G1156200 MD09G1158600 MD17G1038900 MD17G1144800 MD09G1037900

Cell wall organisation > hemicellulose > xyloglucan > biosynthesis > 1,6-alpha-xylosyltransferase (XXT) (6):
- MD03G1285400
- MD13G1168600
- MD16G1169000
- MD14G1205000
- MD11G1304800
- MD06G1197600

Cell wall organisation > hemicellulose > xyloglucan > biosynthesis > 1,2-beta-galactosyltransferase (MUR3) (2):
MD10G1175500, MD05G1187900

Cell wall organisation > hemicellulose > xyloglucan > biosynthesis > 1,2-alpha-fucosyltransferase (FUT) (5):
- MD00G1081500
- MD14G1203600
- MD16G1068500
- MD16G1068600
- MD16G1068700

Cell wall organisation > hemicellulose > xyloglucan > biosynthesis > galacturonosyltransferase (XUT1) (2):
MD06G1081200, MD14G1103100

Cell wall organisation > hemicellulose > xyloglucan > biosynthesis > galactosyltransferase (XLT2) (1):
- MD01G1187600

Identifier: 21.2.1.1
Parent bin: Cell wall organisation > hemicellulose > xyloglucan
Child terms with annotated genes: Cell wall organisation > hemicellulose > xyloglucan > biosynthesis > 1,4-beta-glucan synthase (CSLC) (9); Cell wall organisation > hemicellulose > xyloglucan > biosynthesis > 1,6-alpha-xylosyltransferase (XXT) (6); Cell wall organisation > hemicellulose > xyloglucan > biosynthesis > 1,2-beta-galactosyltransferase (MUR3) (2); Cell wall organisation > hemicellulose > xyloglucan > biosynthesis > 1,2-alpha-fucosyltransferase (FUT) (5); Cell wall organisation > hemicellulose > xyloglucan > biosynthesis > galacturonosyltransferase (XUT1) (2); Cell wall organisation > hemicellulose > xyloglucan > biosynthesis > galactosyltransferase (XLT2) (1)
